Pathway: Carotenoid biosynthesis - Sphingomonas lutea
KEGG pathway slut00906
Organism: Sphingomonas lutea (Prokaryotes > Bacteria > Alphaproteobacteria > Sphingomonas)
The steps and any description are KEGG's general ones. This genome's genes are matched to them by orthology.
Only part of this genome's gene assignments is listed here.
Class: Metabolism > Metabolism of terpenoids and polyketides

Lycopene biosynthesis, geranylgeranyl-PP => lycopene (module M00097, complete in this genome)
(1) Geranylgeranyl diphosphate => Prephytoene diphosphate. 2 Geranylgeranyl diphosphate <=> Diphosphate + Prephytoene diphosphate (R02065, EC 2.5.1.32). Catalysed by 15-cis-phytoene synthase: H9L13_06655, H9L13_07670.
(2) Prephytoene diphosphate => 15-cis-Phytoene. Prephytoene diphosphate <=> Diphosphate + 15-cis-Phytoene (R04218, EC 2.5.1.32). Catalysed by 15-cis-phytoene synthase: H9L13_06655, H9L13_07670.
(3) 15-cis-Phytoene => 15,9'-dicis-Phytofluene. Reaction R09653.
(4) 15,9'-dicis-Phytofluene => 9,15,9'-tricis-zeta-Carotene. Reaction R09654.
(5) 9,15,9'-tricis-zeta-Carotene => 9,9'-dicis-zeta-Carotene. Reaction R09655.
(6) 9,9'-dicis-zeta-Carotene => 7,9,9'-tricis-Neurosporene. Reaction R09656.
(7) 7,9,9'-tricis-Neurosporene => 7,9,7',9'-tetracis-Lycopene. Reaction R09658.
(8) 7,9,7',9'-tetracis-Lycopene => Lycopene. Reaction R07512.
(9) From the product of step 2: 15-cis-Phytoene => all-trans-Phytofluene. 15-cis-Phytoene + Acceptor <=> all-trans-Phytofluene + Reduced acceptor (R09692, EC 1.3.99.28, 1.3.99.29, 1.3.99.31). Catalysed by phytoene desaturase: H9L13_06660.
(10) all-trans-Phytofluene => all-trans-zeta-Carotene. all-trans-Phytofluene + Acceptor <=> all-trans-zeta-Carotene + Reduced acceptor (R04787, EC 1.3.99.28, 1.3.99.29, 1.3.99.31). Catalysed by phytoene desaturase: H9L13_06660.
(11) all-trans-zeta-Carotene => all-trans-Neurosporene. all-trans-zeta-Carotene + Reduced acceptor + Oxygen <=> all-trans-Neurosporene + 2 H2O + Acceptor (R04798, EC 1.3.99.26, 1.3.99.28, 1.3.99.31). Catalysed by phytoene desaturase: H9L13_06660.
(12) all-trans-Neurosporene => Lycopene. all-trans-Neurosporene + Reduced acceptor + Oxygen <=> Lycopene + Acceptor + 2 H2O (R04800, EC 1.3.99.26, 1.3.99.31). Catalysed by phytoene desaturase: H9L13_06660.

Zeaxanthin biosynthesis, lycopene => beta-carotene => zeaxanthin (module M01045, complete in this genome)
(1) Lycopene <=> gamma-Carotene (R05341, EC 5.5.1.19). Catalysed by lycopene beta-cyclase: crtY (H9L13_06665).
(2) gamma-Carotene <=> beta-Carotene (R03824, EC 5.5.1.19). Catalysed by lycopene beta-cyclase: crtY.
(3) beta-Carotene => beta-Cryptoxanthin. beta-Carotene + 2 Reduced ferredoxin + H+ + Oxygen <=> beta-Cryptoxanthin + 2 Oxidized ferredoxin + H2O (R07558, EC 1.14.15.24). Catalysed by beta-carotene 3-hydroxylase: H9L13_06645.
(4) beta-Cryptoxanthin => Zeaxanthin. beta-Cryptoxanthin + 2 Reduced ferredoxin + H+ + Oxygen <=> Zeaxanthin + 2 Oxidized ferredoxin + H2O (R07559, EC 1.14.15.24). Catalysed by beta-carotene 3-hydroxylase: H9L13_06645.

Lutein biosynthesis, plants, lycopene => lutein (module M01040, partly present)
(1) Lycopene => delta-Carotene. Reaction R06963.
(2) delta-Carotene <=> alpha-Carotene (R06962, EC 5.5.1.19). Catalysed by lycopene beta-cyclase: crtY.
(3) alpha-Carotene => Zeinoxanthin. alpha-Carotene + 2 Reduced ferredoxin + H+ + Oxygen <=> Zeinoxanthin + 2 Oxidized ferredoxin + H2O (R07530, EC 1.14.15.24). Catalysed by beta-carotene 3-hydroxylase: H9L13_06645.
(4) Zeinoxanthin => Lutein. Reaction R07531.

Further reactions
* Canthaxanthin => Phoenicoxanthin. Canthaxanthin + 2 Reduced ferredoxin + H+ + Oxygen <=> Phoenicoxanthin + 2 Oxidized ferredoxin + H2O (R07568, EC 1.14.15.24). Catalysed by beta-carotene 3-hydroxylase: H9L13_06645.
* Phoenicoxanthin => Astaxanthin. Phoenicoxanthin + 2 Reduced ferredoxin + H+ + Oxygen <=> Astaxanthin + 2 Oxidized ferredoxin + H2O (R07572, EC 1.14.15.24). Catalysed by beta-carotene 3-hydroxylase: H9L13_06645.
* Prephytoene diphosphate => 15-cis-Phytoene. Prephytoene diphosphate <=> all-trans-Phytoene + Diphosphate (R07270, EC 2.5.1.32). Catalysed by 15-cis-phytoene synthase: H9L13_06655, H9L13_07670.
* all-trans-Neurosporene <=> beta-Zeacarotene (R04801, EC 5.5.1.19). Catalysed by lycopene beta-cyclase: crtY.
* beta-Zeacarotene <=> 7,8-Dihydro-beta-carotene (R07856, EC 5.5.1.19). Catalysed by lycopene beta-cyclase: crtY.
* alpha-Cryptoxanthin => Lutein. alpha-Cryptoxanthin + 2 Reduced ferredoxin + H+ + Oxygen <=> Lutein + 2 Oxidized ferredoxin + H2O (R07851, EC 1.14.15.24). Catalysed by beta-carotene 3-hydroxylase: H9L13_06645.
* Echinenone => 3'-Hydroxyechinenone. Echinenone + 2 Reduced ferredoxin + H+ + Oxygen <=> 3'-Hydroxyechinenone + 2 Oxidized ferredoxin + H2O (R07561, EC 1.14.15.24). Catalysed by beta-carotene 3-hydroxylase: H9L13_06645.
* 3'-Hydroxyechinenone => Adonixanthin. 3'-Hydroxyechinenone + 2 Reduced ferredoxin + H+ + Oxygen <=> Adonixanthin + 2 Oxidized ferredoxin + H2O (R07569, EC 1.14.15.24). Catalysed by beta-carotene 3-hydroxylase: H9L13_06645.
* Echinenone => 3-Hydroxyechinenone. Echinenone + 2 Reduced ferredoxin + H+ + Oxygen <=> 3-Hydroxyechinenone + 2 Oxidized ferredoxin + H2O (R07562, EC 1.14.15.24). Catalysed by beta-carotene 3-hydroxylase: H9L13_06645.
* 3-Hydroxyechinenone => Adonixanthin. 3-Hydroxyechinenone + 2 Reduced ferredoxin + H+ + Oxygen <=> Adonixanthin + 2 Oxidized ferredoxin + H2O (R07570, EC 1.14.15.24). Catalysed by beta-carotene 3-hydroxylase: H9L13_06645.

Modules complete in this genome
* Lycopene biosynthesis, geranylgeranyl-PP => lycopene (M00097)
* Zeaxanthin biosynthesis, lycopene => beta-carotene => zeaxanthin (M01045)
